# Protein biosynthesis > ribosome biogenesis > large ribosomal subunit (LSU)

Organism: Selaginella moellendorffii
Source: MapMan bin assignment (PLAZA 5.0)

Protein biosynthesis > ribosome biogenesis > large ribosomal subunit (LSU) > LSU proteome (59):
- SMO116G0095
- SMO116G0489
- SMO117G0025
- SMO119G0202
- SMO119G0391
- SMO137G0169
- SMO139G0043
- SMO141G0216
- SMO143G0175
- SMO147G0013
- SMO169G0077
- SMO169G0081
- SMO169G0227
- SMO172G0233
- SMO174G0064
- SMO174G0118
- SMO196G0017
- SMO197G0012
- SMO199G0118
- SMO228G0101
- SMO228G0170
- SMO232G0018
- SMO239G0138
- SMO259G0039
- SMO266G0107
- SMO271G0168
- SMO276G0046
- SMO285G0003
- SMO298G0038
- SMO337G0102
- SMO340G0076
- SMO340G0243
- SMO347G0045
- SMO348G0041
- SMO351G0271
- SMO356G0186
- SMO356G0442
- SMO356G0476
- SMO356G0673
- SMO356G0697
- SMO358G0495
- SMO358G0753
- SMO361G0030
- SMO361G0288
- SMO361G0484
- SMO361G0486
- SMO361G0698
- SMO361G0746
- SMO361G0811
- SMO364G0302
- SMO364G0935
- SMO367G0206
- SMO367G0253
- SMO367G0710
- SMO367G0745
- SMO367G0857
- SMO367G1010
- SMO367G1020
- SMO367G1284

Protein biosynthesis > ribosome biogenesis > large ribosomal subunit (LSU) > LSU processome (35):
- SMO004G0015
- SMO117G0053
- SMO117G0347
- SMO134G0098
- SMO141G0091
- SMO143G0197
- SMO143G0266
- SMO144G0185
- SMO147G0287
- SMO147G0351
- SMO165G0173
- SMO169G0313
- SMO172G0157
- SMO174G0010
- SMO174G0035
- SMO203G0028
- SMO244G0063
- SMO259G0032
- SMO272G0010
- SMO331G0088
- SMO347G0030
- SMO348G0060
- SMO351G0347
- SMO351G0373
- SMO356G0182
- SMO356G0436
- SMO358G0659
- SMO361G0066
- SMO361G0467
- SMO367G0573
- SMO367G0584
- SMO367G0604
- SMO367G0957
- SMO367G1211
- SMO367G1260

Identifier: 17.1.2
Parent bin: Protein biosynthesis > ribosome biogenesis
Child terms with annotated genes: Protein biosynthesis > ribosome biogenesis > large ribosomal subunit (LSU) > LSU proteome (59); Protein biosynthesis > ribosome biogenesis > large ribosomal subunit (LSU) > LSU processome (35)
